# Viral protein interaction with cytokine and cytokine receptor - Marmota marmota marmota (Alpine marmot)
KEGG pathway mmma04061
Organism: Marmota marmota marmota (Alpine marmot) (Eukaryotes > Animals > Mammals > Rodents)
Derived from the reference map by orthology, which does not show that the pathway is active here.
Class: Environmental Information Processing > Signaling molecules and interaction

Viruses have evolved diverse mechanisms to evade detection and destruction by the immune system, including copying and repurposing host cytokine and cytokine receptor genes. Viral cytokines and cytokine receptors, together with a group of structurally unique, soluble, cytokine-binding or cytokine receptor-binding proteins, represent the three major molecular strategies for subversion and modulation of the host cytokine networks mainly in large DNA viruses. Viral cytokines and cytokine receptor homologs, including other binding proteins, may activate or inhibit cytokine signaling and possibly affect different aspects of immunity.

[Interactions and regulation (reference wiring, genes placed by orthology)]
- Ccl5 group (Ccl5, Ccl14, Ccl16, 107150715 [CCL3], 107155307 [CCL8]) activates 107145422 [CCR1].
- Ccl24 group (Ccl5, Ccl24, Ccl26, Ccl28, 125610702 [CCL27]) activates Ccr3.
- Ccl20 activates Ccr6.
- Ccl1 activates Ccr8.
- Cxcl5 group (Cxcl5, Cxcl8, 107158780 [CXCL1_2_3], 107158783 [CXCL1_2_3], 125611315 [IL8]) activates Cxcr1.
- Cxcl12 activates Cxcr4/Ackr3/107133613 [CXCR7].
- Il10 activates the complex of Il10rb + Il10ra.
- Tnf activates Tnfrsf1a and Tnfrsf1b.
- Lta activates Tnfrsf1a, Ltbr, Tnfrsf1b and Tnfrsf14.
- Tnfsf14 activates Ltbr and Tnfrsf14.
- Ccl17/Ccl22/Ccl5 activates Ccr4.
- Cxcl8 group (Cxcl5, Cxcl8, Ppbp, 107158780 [CXCL1_2_3], 107158783 [CXCL1_2_3], 125611315 [IL8]) activates Cxcr2.
- Il6 activates Il6r.
- 107155307 [CCL8]/107155306 [CCL2]/125610702 [CCL27] activates Ccr2.
- Ccl25 activates Ccr9/Ackr4.
- Il2 activates the complex of Il2rg + Il2rb + Il2ra and the complex of Il2rg + Il2rb.
- Tnfsf10 activates 107153920 [TNFRSF10A_B].
- 107150715 [CCL3] group (Ccl5, 107150715 [CCL3], 107150716 [CCL4], 107155307 [CCL8]) activates Ccr5.
- Ccl28/125610702 [CCL27] activates Ccr10.
- Pf4 group (Pf4, Cxcl9, Cxcl10, Cxcl11, Cxcl13, 107134736 [PF4]) activates Cxcr3.
- Cxcl13 activates Cxcr5.
- Xcl2/107153158 [XCL] activates Xcr1.
- Il18/Il37 activates the complex of Il18rap + Il18r1.
- Ccl19/Ccl21 activates Ackr4/Ccr7.
- Cx3cl1 activates Cx3cr1.
- Il19/Il20/Il24 activates the complex of Il20rb + Il20ra.
- Il34 activates Csf1r.
- Csf1 activates Csf1r.
- Il20/Il24 activates the complex of Il20rb + Il22ra1.

[Genes]
- Tnf (107143715): tumor necrosis factor [K03156]
- Tnfrsf1a (107154973): tumor necrosis factor receptor superfamily member 1A [K03158]
- Ltbr (107154971): lymphotoxin beta receptor TNFR superfamily member 3 [K03159]
- Cxcr1 (107138687): C-X-C chemokine receptor type 1 [K04175]
- 107145422: C-C chemokine receptor type 1 [K04176]
- Ccr2 (107145419): C-C chemokine receptor type 2 [K04177]
- Ccr3 (107145601): C-C chemokine receptor type 3 [K04178]
- Ccr4 (107145526): C-C chemokine receptor type 4 [K04179]
- Ccr5 (107145420): C-C chemokine receptor type 5 [K04180]
- Ccr6 (107153178): C-C chemokine receptor type 6 [K04181]
- Ccr7 (107150619): C-C chemokine receptor type 7 [K04182]
- Ccr8 (107145604): C-C chemokine receptor type 8 [K04183]
- Ccr9 (107145426): C-C chemokine receptor type 9 [K04184]
- Ccr10 (107150693): C-C chemokine receptor type 10 [K04185]
- Ackr4 (107143394): atypical chemokine receptor 4 [K04186]
- Cxcr3 (107155668): C-X-C chemokine receptor type 3 [K04188]
- Cxcr4 (107136819): C-X-C chemokine receptor type 4 [K04189]
- Cxcr5 (107145667): C-X-C chemokine receptor type 5 [K04190]
- Cx3cr1 (107145482): CX3C chemokine receptor 1 [K04192]
- Xcr1 (107145423): XC chemokine receptor 1 [K04193]
- 107133613: C-X-C chemokine receptor type 7 (atypical chemokine receptor 3) [K04304]
- Ackr3 (107138834): C-X-C chemokine receptor type 7 (atypical chemokine receptor 3) [K04304]
- Tnfsf10 (107149480): tumor necrosis factor ligand superfamily member 10 [K04721]
- 107153920: tumor necrosis factor receptor superfamily member 10A/B [K04722]
- Cxcr2 (107138685): C-X-C chemokine receptor type 2 [K05050]
- Il6r (107156605): interleukin-6 receptor subunit alpha [K05055]
- Il6st (107151880): interleukin-6 receptor subunit beta [K05060]
- Il2ra (107150214): interleukin-2 receptor subunit alpha [K05068]
- Il2rb (107139886): interleukin-2 receptor subunit beta isoform X2 [K05069]
- Il2rg (107155679): cytokine receptor common subunit gamma [K05070]
- Csf1r (107142656): macrophage colony-stimulating factor 1 receptor isoform X1 [K05090; EC 2.7.10.1]
- Il10ra (107145818): interleukin 10 receptor alpha [K05134]
- Il10rb (107136439): interleukin 10 receptor beta [K05135]
- Il20ra (107153177): interleukin 20 receptor alpha [K05136]
- Il20rb (107143369): interleukin 20 receptor beta [K05137]
- Il22ra1 (107142124): interleukin 22 receptor alpha 1 [K05138]
- Tnfrsf1b (107155486): tumor necrosis factor receptor superfamily member 1B [K05141]
- Tnfrsf14 (107155574): tumor necrosis factor receptor superfamily member 14 [K05152]
- Il18r1 (107158530): interleukin 18 receptor 1 [K05173]
- Il18rap (107158544): interleukin 18 receptor accessory protein [K05174]
- Il6 (107146026): interleukin-6 [K05405]
- 107134736: platelet factor 4 [K05407]
- Pf4 (107158781): platelet factor 4 [K05407]
- 107150715: C-C motif chemokine 3-like [K05408]
- Cxcl9 (107153715): C-X-C motif chemokine 9 [K05416]
- Il2 (107136571): interleukin-2 [K05429]
- Il10 (107140606): interleukin-10 [K05443]
- Il19 (107140377): interleukin 19 [K05444]
- Csf1 (107158610): macrophage colony-stimulating factor 1 [K05453]
- Lta (107144045): lymphotoxin-alpha [K05468]
- Tnfsf14 (107157328): tumor necrosis factor ligand superfamily member 14 [K05477]
- Il18 (107145853): interleukin 18 [K05482]
- Il37 (107154165): interleukin 37 [K05485]
- 107158780: uncharacterized protein LOC107158780 isoform X1 [K05505]
- 107158783: growth-regulated protein homolog gamma isoform X1 [K05505]
- Cxcl5 (107158772): C-X-C motif chemokine 5/6 [K05506]
- Xcl2 (107147414): C motif chemokine [K05507]
- 107153158: C motif chemokine [K05507]
- Cx3cl1 (107144832): C-X3-C motif chemokine 1 [K05508]
- Ccl19 (107147911): C-C motif chemokine 19 [K05512]
- Ccl28 (107151964): C-C motif chemokine 28 [K05513]
- Ccl1 (107155181): C-C motif chemokine 1 [K05514]
- Ppbp (107158773): platelet basic protein [K10029]
- Cxcl8 (107158812): interleukin-8 [K10030]
- 125611315: C-X-C motif chemokine 15-like [K10030]
- Cxcl12 (107153384): stromal cell-derived factor 1 isoform X1 [K10031]
- Cxcl13 (107153630): C-X-C motif chemokine 13 [K10032]
- Cxcl14 (107144746): C-X-C motif chemokine 14 [K10033]
- Ccl5 (107150338): C-C motif chemokine 5 [K12499]
- Cxcl10 (107153714): C-X-C motif chemokine 10 [K12671]
- Cxcl11 (107153659): C-X-C motif chemokine 11 [K12672]
- 107150716: C-C motif chemokine 4 [K12964]
- Ccl25 (107157480): C-C motif chemokine 25 [K13072]
- 107155306: C-C motif chemokine 2 [K14624]
- Ccl20 (107138762): C-C motif chemokine 20 [K14625]
- Ccl21 (107147909): C-C motif chemokine 21 [K16062]
- 107155307: C-C motif chemokine 8 [K16596]
- 125610702: C-C motif chemokine 27-like [K16598]
- Ccl17 (107144934): C-C motif chemokine 17 [K21083]
- Ccl14 (107150341): C-C motif chemokine 14 [K21092]
- Ccl16 (107150340): C-C motif chemokine 16 [K21093]
- Ccl22 (107144935): C-C motif chemokine 22 [K21095]
- Ccl26 (107147175): C-C motif chemokine 26 [K21096]
- Ccl24 (107147177): C-C motif chemokine 24 [K21097]
- Il34 (107150918): interleukin 34 [K22633]
- Il20 (107140376): interleukin 20 [K22667]
- Il24 (107140605): interleukin 24 [K22668]
